Organism: Schizosaccharomyces pombe

Inferred computationally, by protein orthology, from the curated human pathway; names of forms and residue numbers follow that pathway's proteins.

Steps (the source gives no order):

(1) RHOT1 binds effectors at the mitochondrial outer membrane
Inputs: Homologues of MYO19 + RHOT1:GTP
Outputs: RHOT1:GTP:RHOT1 effectors
Compartment: mitochondrial outer membrane
Where:
  Homologues of MYO19 = any of MYO19 (myo51), MYO19 (myo52)
  RHOT1:GTP = complex of RHOT1 (gem1), GTP
  RHOT1:GTP:RHOT1 effectors = complex of Homologues of MYO19, RHOT1:GTP
References, PMID: 30111583, 19103291, 16630562

(2) RHOT1 hydrolyzes GTP
Inputs: H2O [cytosol] + RHOT1:GTP [mitochondrial outer membrane]
Outputs: RHOT1:GDP [mitochondrial outer membrane] + Pi [cytosol]
Enzyme or catalyst: RHOT1:GTP [mitochondrial outer membrane], GTPase activity (EC 3.6.5.-)
Where:
  RHOT1:GDP = complex of RHOT1 (gem1), GDP
References, PMID: 30513825

Genes (3): gem1, myo51, myo52

Name of the pathway: RHOT1 GTPase cycle
Reactome R-SPO-9013425

Part of: Miro GTPase Cycle

References, PMID: 23732472, 31303019, 29364559, 22619228, 24256248, 30513825, 31454517, 31562315, 26707701, 29222186, 31894645